A KEGG organism pathway
Organism: Carnobacterium viridans (Prokaryotes > Bacteria > Bacilli > Carnobacterium)
Derived from the reference map by orthology, which does not show that the pathway is active here.
Only part of this genome's gene assignments is listed here.

[Genes]
- ligA (LHA31_11095): DNA ligase (NAD+) [K01972; EC 6.5.1.2]
- dnaB (LHA31_06715): replicative DNA helicase [K02314; EC 5.6.2.3]
- dnaG (LHA31_00930): DNA primase [K02316; EC 2.7.7.101]
- polA (LHA31_03335): DNA polymerase I [K02335; EC 2.7.7.7]
- dnaE (LHA31_01720): DNA polymerase III subunit alpha [K02337; EC 2.7.7.7]
- dnaN (LHA31_06765): DNA polymerase III subunit beta [K02338; EC 2.7.7.7]
- holA (LHA31_02070): DNA polymerase III subunit delta [K02340; EC 2.7.7.7]
- holB (LHA31_05805): DNA polymerase III subunit delta' [K02341; EC 2.7.7.7]
- dnaX (LHA31_05845): DNA polymerase III subunit gamma/tau [K02343; EC 2.7.7.7]

This pathway is DNA replication - Carnobacterium viridans.
KEGG pathway cvd03030
Class: Genetic Information Processing > Replication and repair
